# Valine, leucine and isoleucine biosynthesis - Alternaria alternata
KEGG pathway aalt00290
Organism: Alternaria alternata (Eukaryotes > Fungi > Ascomycetes > Dothideomycetes)
Genes are placed on KEGG's reference pathway by orthology. The organism may not use every step.
Class: Metabolism > Amino acid metabolism

[Valine/isoleucine biosynthesis, pyruvate => valine / 2-oxobutanoate => isoleucine (module M00019, complete in this genome)]
1. Pyruvate => (S)-2-Acetolactate. (S)-2-Acetolactate + CO2 <=> 2 Pyruvate (R00226, EC 2.2.1.6). Catalysed by acetolactate synthase I/II/III large subunit: CC77DRAFT_546152; acetolactate synthase I/III small subunit: CC77DRAFT_993726.
2. (S)-2-Acetolactate <=> 3-Hydroxy-3-methyl-2-oxobutanoic acid (R05071, EC 1.1.1.86). Catalysed by ketol-acid reductoisomerase: CC77DRAFT_1051390.
3. 3-Hydroxy-3-methyl-2-oxobutanoic acid <=> (R)-2,3-Dihydroxy-3-methylbutanoate. (R)-2,3-Dihydroxy-3-methylbutanoate + NADP+ <=> 3-Hydroxy-3-methyl-2-oxobutanoic acid + NADPH + H+ (R04440, EC 1.1.1.86). Catalysed by ketol-acid reductoisomerase: CC77DRAFT_1051390.
  Alternative to steps 2-3: (S)-2-Acetolactate => (R)-2,3-Dihydroxy-3-methylbutanoate. (R)-2,3-Dihydroxy-3-methylbutanoate + NADP+ <=> (S)-2-Acetolactate + NADPH + H+ (R04439, EC 1.1.1.86). Catalysed by ketol-acid reductoisomerase: CC77DRAFT_1051390.
4. (R)-2,3-Dihydroxy-3-methylbutanoate => 3-Methyl-2-oxobutanoic acid. (R)-2,3-Dihydroxy-3-methylbutanoate <=> 3-Methyl-2-oxobutanoic acid + H2O (R04441, EC 4.2.1.9). Catalysed by dihydroxy-acid dehydratase: CC77DRAFT_1015495, CC77DRAFT_1063831.
5. 3-Methyl-2-oxobutanoic acid => L-Valine. L-Valine + 2-Oxoglutarate <=> 3-Methyl-2-oxobutanoic acid + L-Glutamate (R01214, EC 2.6.1.42). Catalysed by branched-chain amino acid aminotransferase: CC77DRAFT_1015420, CC77DRAFT_1019197, CC77DRAFT_1020056, CC77DRAFT_222929.
6. New starting compound: 2-Oxobutanoate => (S)-2-Aceto-2-hydroxybutanoate. Pyruvate + 2-Oxobutanoate <=> (S)-2-Aceto-2-hydroxybutanoate + CO2 (R08648, EC 2.2.1.6). Catalysed by acetolactate synthase I/II/III large subunit: CC77DRAFT_546152; acetolactate synthase I/III small subunit: CC77DRAFT_993726.
7. (S)-2-Aceto-2-hydroxybutanoate <=> (R)-3-Hydroxy-3-methyl-2-oxopentanoate (R05069, EC 1.1.1.86). Catalysed by ketol-acid reductoisomerase: CC77DRAFT_1051390.
8. (R)-3-Hydroxy-3-methyl-2-oxopentanoate <=> (R)-2,3-Dihydroxy-3-methylpentanoate. (R)-2,3-Dihydroxy-3-methylpentanoate + NADP+ <=> (R)-3-Hydroxy-3-methyl-2-oxopentanoate + NADPH + H+ (R05068, EC 1.1.1.86). Catalysed by ketol-acid reductoisomerase: CC77DRAFT_1051390.
9. (R)-2,3-Dihydroxy-3-methylpentanoate => (S)-3-Methyl-2-oxopentanoic acid. (R)-2,3-Dihydroxy-3-methylpentanoate <=> (S)-3-Methyl-2-oxopentanoic acid + H2O (R05070, EC 4.2.1.9). Catalysed by dihydroxy-acid dehydratase: CC77DRAFT_1015495, CC77DRAFT_1063831.
10. (S)-3-Methyl-2-oxopentanoic acid => L-Isoleucine. L-Isoleucine + 2-Oxoglutarate <=> (S)-3-Methyl-2-oxopentanoic acid + L-Glutamate (R02199, EC 2.6.1.42). Catalysed by branched-chain amino acid aminotransferase: CC77DRAFT_1015420, CC77DRAFT_1019197, CC77DRAFT_1020056, CC77DRAFT_222929.

[Leucine biosynthesis, 2-oxoisovalerate => 2-oxoisocaproate (module M00432, complete in this genome)]
1. 3-Methyl-2-oxobutanoic acid + Acetyl-CoA => alpha-Isopropylmalate. alpha-Isopropylmalate + CoA <=> Acetyl-CoA + 3-Methyl-2-oxobutanoic acid + H2O (R01213, EC 2.3.3.13). Catalysed by 2-isopropylmalate synthase: CC77DRAFT_1016936.
2. alpha-Isopropylmalate <=> (2R,3S)-3-Isopropylmalate. alpha-Isopropylmalate <=> 2-Isopropylmaleate + H2O (R03968, EC 4.2.1.33). Catalysed by 3-isopropylmalate dehydratase: CC77DRAFT_955795. Then: (2R,3S)-3-Isopropylmalate <=> 2-Isopropylmaleate + H2O (R04001, EC 4.2.1.33). Catalysed by 3-isopropylmalate dehydratase: CC77DRAFT_955795.
3. (2R,3S)-3-Isopropylmalate => 4-Methyl-2-oxopentanoate. (2R,3S)-3-Isopropylmalate + NAD+ <=> (2S)-2-Isopropyl-3-oxosuccinate + NADH + H+ (R04426, EC 1.1.1.85). Catalysed by 3-isopropylmalate dehydrogenase: CC77DRAFT_1091958. Then: 4-Methyl-2-oxopentanoate + CO2 <=> (2S)-2-Isopropyl-3-oxosuccinate (R01652). Non-enzymatic.

[Further reactions]
  L-Threonine => 2-Oxobutanoate. L-Threonine <=> 2-Oxobutanoate + Ammonia (R00996, EC 4.3.1.19). Catalysed by threonine dehydratase: CC77DRAFT_1015234, CC77DRAFT_957588; L-serine/L-threonine ammonia-lyase: CC77DRAFT_1019768.
  D-erythro-3-Methylmalate => 2-Oxobutanoate. 2-Oxobutanoate + CO2 + NADH + H+ <=> D-erythro-3-Methylmalate + NAD+ (R00994, EC 1.1.1.85). Catalysed by 3-isopropylmalate dehydrogenase: CC77DRAFT_1091958.
  L-Leucine <=> 4-Methyl-2-oxopentanoate. L-Leucine + 2-Oxoglutarate <=> 4-Methyl-2-oxopentanoate + L-Glutamate (R01090, EC 2.6.1.42). Catalysed by branched-chain amino acid aminotransferase: CC77DRAFT_1015420, CC77DRAFT_1019197, CC77DRAFT_1020056, CC77DRAFT_222929.

[Modules complete in this genome]
  Valine/isoleucine biosynthesis, pyruvate => valine / 2-oxobutanoate => isoleucine (M00019)
  Isoleucine biosynthesis, threonine => 2-oxobutanoate => isoleucine (M00570)
  Leucine biosynthesis, 2-oxoisovalerate => 2-oxoisocaproate (M00432)
